MapMan bin: DNA damage response > mismatch repair (MMR) > MSH2-x mismatch repair heterodimer components > component MSH6
Species: Lolium perenne
Database: MapMan bin assignment (PLAZA 5.0)
Identifier: 14.7.1.3
Parent bin: DNA damage response > mismatch repair (MMR) > MSH2-x mismatch repair heterodimer components

Genes assigned to this bin (1):
- V3.Lp_chr5_0G12622
